AGORA2 Anaerostipes hadrus ERR1022326: CoA synthesis
Organism: Anaerostipes hadrus ERR1022326
10 reactions and 9 genes.

reaction | equation | compartment | EC | gene rule | PMID
acyl-carrier protein synthase | apoprotein + Coenzyme A => acyl carrier protein + proton + adenosine 3,5-bismonophosphate(4-) | cytosol | 2.7.8.7 | ERR1022326.contigs.RAST.CDS.453 | -
3-methyl-2-oxobutanoate hydroxymethyltransferase | 3-methyl-2-oxobutanoate + Water + 5,10-Methylenetetrahydrofolate => 2-Dehydropantoate + 5,6,7,8-Tetrahydrofolate | cytosol | 2.1.2.11 | ERR1022326.contigs.RAST.CDS.1407 | -
2 dehydropantoate 2 reductase | 2-Dehydropantoate + proton + Nicotinamide adenine dinucleotide phosphate - reduced <=> Nicotinamide adenine dinucleotide phosphate + (R)-Pantoate | cytosol | 1.1.1.169 | ERR1022326.contigs.RAST.CDS.992 or ERR1022326.contigs.RAST.CDS.1472 | -
pantothenate synthase | beta-alanine + ATP + (R)-Pantoate => AMP + proton + (R)-Pantothenate + Diphosphate | cytosol | 6.3.2.1 | ERR1022326.contigs.RAST.CDS.1406 | -
Pantothenate Kinase | ATP + (R)-Pantothenate => D-4-Phosphopantothenate + ADP + proton | cytosol | 2.7.1.33 | ERR1022326.contigs.RAST.CDS.1878 | -
Phosphopantothenate-Cysteine Ligase | D-4-Phosphopantothenate + ATP + L-cysteine => N-((R)-4-Phosphopantothenoyl)-L-cysteine + AMP + proton + Diphosphate | cytosol | 6.3.2.-, 6.3.2.5 | ERR1022326.contigs.RAST.CDS.1404 | -
Phosphopantothenoylcysteine Decarboxylase | N-((R)-4-Phosphopantothenoyl)-L-cysteine + proton => Carbon dioxide + Pantetheine 4-phosphate | cytosol | 4.1.1.36 | ERR1022326.contigs.RAST.CDS.1404 and ERR1022326.contigs.RAST.CDS.1404 | -
Phosphopantetheine Adenylyltransferase (Ec 2.7.7.3) | ATP + proton + Pantetheine 4-phosphate => Dephospho-CoA + Diphosphate | cytosol | - | ERR1022326.contigs.RAST.CDS.1570 | -
Dephospho Coenzyme A Kinase | ATP + Dephospho-CoA => ADP + Coenzyme A + proton | cytosol | 2.7.1.24 | ERR1022326.contigs.RAST.CDS.3288 | -
(R)-4-Phosphopantothenate:L-Cysteine Ligase Ec:6.3.2.5 | D-4-Phosphopantothenate + CTP + L-cysteine => N-((R)-4-Phosphopantothenoyl)-L-cysteine + CMP + proton + Diphosphate | cytosol | 6.3.2.5 | ERR1022326.contigs.RAST.CDS.1404 | -

Genes: ERR1022326.contigs.RAST.CDS.453, ERR1022326.contigs.RAST.CDS.3288, ERR1022326.contigs.RAST.CDS.992, ERR1022326.contigs.RAST.CDS.1472, ERR1022326.contigs.RAST.CDS.1407, ERR1022326.contigs.RAST.CDS.1406, ERR1022326.contigs.RAST.CDS.1878, ERR1022326.contigs.RAST.CDS.1404, ERR1022326.contigs.RAST.CDS.1570